A KEGG organism pathway
Organism: Thamnophis sirtalis (common garter snake) (Eukaryotes > Animals > Reptiles > Squamata)
The steps and any description are KEGG's general ones. This genome's genes are matched to them by orthology.
Only part of this genome's gene assignments is listed here.

[Interactions and regulation (reference wiring, genes placed by orthology)]
* TGFB1 group (TGFB1, TGFB2, TGFB3, 106539344 [TGFB2]) activates TGFBR1/TGFBR2/106543204 [TGFBR2].
* TGFBR1/TGFBR2/106543204 [TGFBR2] activates SMAD3.
* ADP activates STK11.
* STK11 activates PRKAA1 group (PRKAA1, PRKAA2, PRKAG3, PRKAG1, PRKAG2) and FOXO1/FOXO3/FOXO6 by phosphorylation.
* PRKAA1 group activates FOXO1/FOXO3/FOXO6 by phosphorylation.
* AMP activates STK11.
* SMAD4 activates SMAD3.
* MAPK8/MAPK10/MAPK9 activates FOXO1/FOXO3/FOXO6 by phosphorylation.
* STK4 activates FOXO1/FOXO3/FOXO6 by phosphorylation.
* NLK/106545367 [NLK] inhibits FOXO1/FOXO3/FOXO6 by phosphorylation.
* IGF1/106543552 [IGF1] activates IGF1R/106555187 [IGF1R].
* IGF1R/106555187 [IGF1R] activates IRS1 group (IRS1, IRS4, IRS2, 106556223 [IRS1]).
* IRS1 group activates PIK3CA group (PIK3CA, PIK3CB, PIK3R1, PIK3R3, PIK3R2).
* PIK3CA group activates Phosphatidylinositol-3,4,5-trisphosphate.
* Phosphatidylinositol-3,4,5-trisphosphate activates PDPK1.
* PDPK1 activates CHUK/IKBKB, AKT1/AKT2/AKT3 and SGK1/SGK2/SGK3 by phosphorylation.
* SGK1/SGK2/SGK3 inhibits FOXO1/FOXO3/FOXO6 by phosphorylation.
* AKT1/AKT2/AKT3 activates CHUK/IKBKB by phosphorylation.
* AKT1/AKT2/AKT3 inhibits FOXO1/FOXO3/FOXO6 by phosphorylation.
* CHUK/IKBKB inhibits FOXO1/FOXO3/FOXO6 by phosphorylation.
* CHUK/IKBKB inhibits PTEN.
* PTEN inhibits Phosphatidylinositol-3,4,5-trisphosphate by dephosphorylation.
* INS activates INSR.
* INSR activates IRS1 group.
* SETD7 inhibits FOXO1/FOXO3/FOXO6 by methylation.
* L-Glutamate activates GRM1.
* GRM1 binds HOMER3/HOMER1 and AGAP2.
* HOMER3/HOMER1 indirectly activates PIK3CA group.
* AGAP2 indirectly activates PIK3CA group.
* IL10 indirectly activates STAT3.
* STAT3 activates FOXO1/FOXO3/FOXO6.
* CSNK1E activates FOXO1/FOXO3/FOXO6 by phosphorylation.
* MAPK14 group (MAPK14, MAPK13, MAPK12, MAPK11) activates FOXO1/FOXO3/FOXO6 by phosphorylation.
* CDK2 inhibits FOXO1/FOXO3/FOXO6 by phosphorylation.
* PRMT1 activates FOXO1/FOXO3/FOXO6 by methylation.
* USP7 inhibits FOXO1/FOXO3/FOXO6.
* FOXO1/FOXO3/FOXO6 induces expression of CCNB1/CCNB3, CCND1, 106544529 [CDKN2B], CDKN2D, CDKN1A, CDKN1B, RBL2, PLK1 group (PLK1, PLK2, PLK3, PLK4), GADD45G/GADD45B/GADD45A, FASLG, BCL2L11, TNFSF10, BCL6, BNIP3, ATG12, GABARAPL2/GABARAP, CAT/106543222 [katE], SOD2, ATM, PCK1/PCK2, G6PC3/106540287 [G6PC]/106540289 [G6PC], IL7R, KLF2, S1PR1/S1PR4, RAG1/RAG2 and FBXO32/FBXO25.
* EGF/106555130 [EGF] activates EGFR.
* EGFR activates GRB2.
* GRB2 activates SOS2.
* SOS2 activates HRAS group (HRAS, KRAS, NRAS, 106538715 [KRAS]).
* HRAS group activates BRAF/RAF1/ARAF.
* BRAF/RAF1/ARAF activates MAP2K1/MAP2K2 by phosphorylation.
* MAP2K1/MAP2K2 activates MAPK3/MAPK1 by phosphorylation.
* MAPK3/MAPK1 inhibits FOXO1/FOXO3/FOXO6 by phosphorylation.

[Genes]
* PIK3CA (106541175): phosphatidylinositol 4,5-bisphosphate 3-kinase catalytic subunit alpha isoform [K00922; EC 2.7.1.153]
* PIK3CB (106545691): phosphatidylinositol 4,5-bisphosphate 3-kinase catalytic subunit beta isoform [K00922; EC 2.7.1.153]
* 106540287: glucose-6-phosphatase-like [K01084; EC 3.1.3.9]
* 106540289: glucose-6-phosphatase-like [K01084; EC 3.1.3.9]
* G6PC3 (106552367): glucose-6-phosphatase 3 [K01084; EC 3.1.3.9]
* PTEN (106555545): phosphatidylinositol 3,4,5-trisphosphate 3-phosphatase and dual-specificity protein phosphatase PTEN [K01110; EC 3.1.3.16, 3.1.3.48, 3.1.3.67]
* PCK1 (106540961): phosphoenolpyruvate carboxykinase (GTP) [K01596; EC 4.1.1.32]
* PCK2 (106551437): phosphoenolpyruvate carboxykinase [GTP], mitochondrial [K01596; EC 4.1.1.32]
* CDK2 (106539726): cyclin-dependent kinase 2 [K02206; EC 2.7.11.22]
* PIK3R1 (106538977): phosphatidylinositol 3-kinase regulatory subunit alpha isoform X1 [K02649]
* PIK3R3 (106543200): phosphatidylinositol 3-kinase regulatory subunit gamma [K02649]
* PIK3R2 (106552169): phosphoinositide-3-kinase regulatory subunit alpha/beta/delta [K02649]
* HRAS (106544570): GTPase HRas [K02833]
* SOS2 (106545945): son of sevenless homolog 2 [K03099]
* 106543222: catalase [K03781; EC 1.11.1.6]
* CAT (106556784): catalase [K03781; EC 1.11.1.6]
* SKP2 (106557164): S-phase kinase-associated protein 2 [K03875]
* S1PR1 (106544093): sphingosine 1-phosphate receptor 1 [K04288]
* S1PR4 (106552080): sphingosine 1-phosphate receptor 4 [K04293]
* EGF (106554022): epidermal growth factor [K04357]
* 106555130: epidermal growth factor [K04357]
* EGFR (106539158): epidermal growth factor receptor [K04361; EC 2.7.10.1]
* GRB2 (106553913): growth factor receptor-bound protein 2 [K04364]
* BRAF (106550529): serine/threonine-protein kinase B-raf isoform X1 [K04365; EC 2.7.11.1]
* RAF1 (106541257): RAF proto-oncogene serine\/threonine-protein kinase-like [K04366; EC 2.7.11.1]
* RAF1 (106542299): RAF proto-oncogene serine/threonine-protein kinase [K04366; EC 2.7.11.1]
* MAP2K1 (106549118): dual specificity mitogen-activated protein kinase kinase 1 [K04368; EC 2.7.12.2]
* MAP2K2 (106555305): dual specificity mitogen-activated protein kinase kinase 2 [K04369; EC 2.7.12.2]
* MAPK3 (106539801): mitogen-activated protein kinase 1-like [K04371; EC 2.7.11.24]
* MAPK1 (106554657): mitogen-activated protein kinase 1 [K04371; EC 2.7.11.24]
* 106543204: TGF-beta receptor type-2-like [K04388; EC 2.7.11.30]
* TGFBR2 (106547952): TGF-beta receptor type-2 [K04388; EC 2.7.11.30]
* FASLG (106553443): tumor necrosis factor ligand superfamily member 6-like [K04389]
* GADD45G (106543845): growth arrest and DNA-damage-inducible protein [K04402]
* GADD45B (106544847): growth arrest and DNA-damage-inducible protein [K04402]
* GADD45A (106548942): growth arrest and DNA-damage-inducible protein [K04402]
* STK4 (106538332): serine\/threonine-protein kinase 4 [K04411]
* MAPK8 (106539258): mitogen-activated protein kinase 8 isoform X1 [K04440; EC 2.7.11.24]
* MAPK10 (106547350): mitogen-activated protein kinase 10 isoform X1 [K04440; EC 2.7.11.24]
* MAPK9 (106550161): mitogen-activated protein kinase 9 isoform X1 [K04440; EC 2.7.11.24]
* MAPK14 (106539166): mitogen-activated protein kinase 14 isoform X1 [K04441; EC 2.7.11.24]
* MAPK13 (106539167): mitogen-activated protein kinase 13 [K04441; EC 2.7.11.24]
* MAPK12 (106539876): mitogen-activated protein kinase 12 isoform X1 [K04441; EC 2.7.11.24]
* MAPK11 (106556039): mitogen-activated protein kinase 11-like [K04441; EC 2.7.11.24]
* AKT1 (106541029): RAC-alpha serine\/threonine-protein kinase [K04456; EC 2.7.11.1]
* AKT2 (106541072): RAC-beta serine/threonine-protein kinase [K04456; EC 2.7.11.1]
* AKT3 (106541379): RAC-gamma serine/threonine-protein kinase [K04456; EC 2.7.11.1]
* CHUK (106548462): inhibitor of nuclear factor kappa-B kinase subunit alpha [K04467; EC 2.7.11.10]
* NLK (106543078): serine/threonine-protein kinase NLK isoform X1 [K04468; EC 2.7.11.24]
* 106545367: serine\/threonine-protein kinase NLK2-like isoform X1 [K04468; EC 2.7.11.24]
* EP300 (106537821): histone acetyltransferase p300 [K04498; EC 2.3.1.48]
* CREBBP (106552133): CREB-binding protein isoform X1 [K04498; EC 2.3.1.48]
* SMAD4 (106556453): mothers against decapentaplegic homolog 4 [K04501]
* CCND1 (106546690): G1/S-specific cyclin-D1 [K04503]
* INS (106547000): insulin [K04526]
* INSR (106546257): insulin receptor [K04527; EC 2.7.10.1]
* SOD2 (106552321): superoxide dismutase, Fe-Mn family [K04564; EC 1.15.1.1]
* GRM1 (106543622): metabotropic glutamate receptor 1 isoform X1 [K04603]
* TGFBR1 (106538373): TGF-beta receptor type-1 [K04674; EC 2.7.11.30]
* 106544529: cyclin-dependent kinase inhibitor 2B [K04685]
* STAT3 (106541153): signal transducer and activator of transcription 3 isoform X1 [K04692]
* TNFSF10 (106547753): tumor necrosis factor ligand superfamily member 10 [K04721]
* ATM (106545720): serine-protein kinase ATM [K04728; EC 2.7.11.1]
* IL7R (106551942): interleukin-7 receptor subunit alpha isoform X1 [K05072]
* IGF1R (106545511): insulin-like growth factor 1 receptor [K05087; EC 2.7.10.1]
* 106555187: insulin-like growth factor 1 receptor [K05087; EC 2.7.10.1]
* IL10 (106541017): interleukin-10 [K05443]
* IGF1 (106542973): insulin-like growth factor 1 [K05459]
* 106543552: insulin-like growth factor 1 [K05459]
* CCNB1 (106551525): G2/mitotic-specific cyclin-B1 [K05868]
* PDPK1 (106552820): 3-phosphoinositide-dependent protein kinase 1 isoform X1 [K06276; EC 2.7.11.1]
* CDKN2D (106539647): cyclin-dependent kinase inhibitor 2D [K06623]
* CDKN1B (106547400): cyclin-dependent kinase inhibitor 1B [K06624]
* CDKN1A (106541210): cyclin-dependent kinase inhibitor 1A [K06625]
* PLK1 (106553451): serine\/threonine-protein kinase PLK1 [K06631; EC 2.7.11.21]
* MDM2 (106538064): E3 ubiquitin-protein ligase Mdm2 isoform X1 [K06643; EC 2.3.2.27]
* IRS4 (106548513): insulin receptor substrate 2 [K07187]
* IRS2 (106552209): insulin receptor substrate 2 [K07187]
* SLC2A4 (106553883): MFS transporter, SP family, solute carrier family 2 (facilitated glucose transporter), member 4 [K07191]
* PRKAA1 (106540101): 5'-AMP-activated protein kinase catalytic subunit alpha-1 [K07198; EC 2.7.11.31]
* PRKAA2 (106554405): 5'-AMP-activated protein kinase catalytic subunit alpha-2 [K07198; EC 2.7.11.31]
* PRKAG3 (106547369): 5'-AMP-activated protein kinase, regulatory gamma subunit [K07200]
* PRKAG1 (106548582): 5'-AMP-activated protein kinase subunit gamma-1 [K07200]
* PRKAG2 (106556964): 5'-AMP-activated protein kinase subunit gamma-2 isoform X1 [K07200]
* FOXO1 (106545297): forkhead box protein O1 [K07201]
* IKBKB (106550867): inhibitor of nuclear factor kappa-B kinase subunit beta-like isoform X1 [K07209; EC 2.7.11.10]
* STK11 (106543111): serine/threonine-protein kinase STK11 [K07298; EC 2.7.11.1]
* 106538715: GTPase KRas [K07827]
* KRAS (106556456): GTPase KRas [K07827]
* NRAS (106556469): GTPase NRas [K07828]
* ATG12 (106545002): ubiquitin-like protein ATG12 [K08336]
* GABARAPL2 (106539679): gamma-aminobutyric acid receptor-associated protein-like 2 [K08341]
* GABARAP (106542412): gamma-aminobutyric acid receptor-associated protein [K08341]
* ARAF (106553001): serine\/threonine-protein kinase A-Raf-like [K08845; EC 2.7.11.1]
* PLK2 (106550331): serine\/threonine-protein kinase PLK2 [K08861; EC 2.7.11.21]
* PLK3 (106545382): serine\/threonine-protein kinase PLK3 [K08862; EC 2.7.11.21]
* PLK4 (106546233): serine\/threonine-protein kinase PLK4 isoform X1 [K08863; EC 2.7.11.21]
* CSNK1E (106539990): casein kinase I isoform epsilon [K08960; EC 2.7.11.1]
* FOXG1 (106543539): forkhead box protein G1 isoform X1 [K09385]
* FOXO3 (106556341): forkhead box protein O3 [K09408]
* FBXO32 (106543387): F-box only protein 32 [K10305]
* FBXO25 (106550670): F-box only protein 25 [K10305]
* RAG1 (106556822): V(D)J recombination-activating protein 1 [K10628; EC 2.3.2.27]
* RAG2 (106556864): recombination-activating protein 2 [K10988]
* SIRT1 (106539436): NAD-dependent protein deacetylase sirtuin-1 isoform X1 [K11411; EC 2.3.1.286]
* SETD7 (106552387): histone-lysine N-methyltransferase SETD7 [K11431; EC 2.1.1.364]
* PRMT1 (106546578): protein arginine N-methyltransferase 1 [K11434; EC 2.1.1.319]
* USP7 (106538964): ubiquitin carboxyl-terminal hydrolase 7-like [K11838; EC 3.4.19.12]
* SGK1 (106555854): serine\/threonine-protein kinase Sgk1 isoform X1 [K13302; EC 2.7.11.1]
* SGK2 (106542640): serine\/threonine-protein kinase Sgk2 isoform X1 [K13303; EC 2.7.11.1]
* SGK3 (106540505): serine\/threonine-protein kinase Sgk3 isoform X1 [K13304; EC 2.7.11.1]
* TGFB1 (106551445): transforming growth factor beta-1 [K13375]
* TGFB2 (106538869): transforming growth factor beta-2 [K13376]
* 106539344: transforming growth factor beta-2 [K13376]
* TGFB3 (106545079): transforming growth factor beta-3 [K13377]
* HOMER3 (106544821): homer [K15010]
* HOMER1 (106555367): homer [K15010]
* BNIP3 (106542085): BCL2/adenovirus E1B 19 kDa protein-interacting protein 3 [K15464]
* BCL6 (106555959): B-cell lymphoma 6 protein [K15618]
* IRS1 (106542051): insulin receptor substrate 1 [K16172]
* 106556223: insulin receptor substrate 1 [K16172]
* RBL2 (106546115): retinoblastoma-like protein 2 [K16332]
* BCL2L11 (106544506): Bcl-2-like protein 11 [K16341]
* KLF2 (106550663): Krueppel-like factor 2 [K17845]
* FOXO6 (106548342): forkhead box protein O6 [K17847]
* AGAP2 (106544405): Arf-GAP with GTPase, ANK repeat and PH domain-containing protein 2 [K17848]
* CCNB3 (106538994): G2/mitotic-specific cyclin-B3 [K21771]
* SMAD3 (106547616): mothers against decapentaplegic homolog 3 [K23605]

The pathway described above: FoxO signaling pathway - Thamnophis sirtalis (common garter snake)
KEGG pathway tsr04068
Class: Environmental Information Processing > Signal transduction

The forkhead box O (FOXO) family of transcription factors regulates the expression of genes in cellular physiological events including apoptosis, cell-cycle control, glucose metabolism, oxidative stress resistance, and longevity. A central regulatory mechanism of FOXO proteins is phosphorylation by the serine-threonine kinase Akt/protein kinase B (Akt/PKB), downstream of phosphatidylinositol 3-kinase (PI3K), in response to insulin or several growth factors. Phosphorylation at three conserved residues results in the export of FOXO proteins from the nucleus to the cytoplasm, thereby decreasing expression of FOXO target genes. In contrast, the stress-activated c-Jun N-terminal kinase (JNK) and the energy sensing AMP-activated protein kinase (AMPK), upon oxidative and nutrient stress stimuli phosphorylate and activate FoxOs. Aside from PKB, JNK and AMPK, FOXOs are regulated by multiple players through several post-translational modifications, including phosphorylation, but also acetylation, methylation and ubiquitylation.
